# Cellular respiration > tricarboxylic acid cycle > succinyl-CoA ligase heterodimer > subunit alpha

Organism: Cucumis sativus L.
Source: MapMan bin assignment (PLAZA 5.0)

Genes assigned to this bin (1):
- CsaV3_1G007500

Identifier: 2.3.5.1
Parent bin: Cellular respiration > tricarboxylic acid cycle > succinyl-CoA ligase heterodimer
